# Vesicle trafficking > endocytic trafficking > ESCRT-mediated sorting > ESCRT-I complex > component VPS37

Organism: Punica granatum
Source: MapMan bin assignment (PLAZA 5.0)

Genes assigned to this bin (1):
- PGR142G3973

Identifier: 22.4.1.1.3
Parent bin: Vesicle trafficking > endocytic trafficking > ESCRT-mediated sorting > ESCRT-I complex
